One subsystem of Gut microbiome atlas model msp_0547, a genome-scale metabolic model of unclassified Prevotellaceae (metagenomic species pangenome msp_0547): 11 reactions.
The model file names no subsystems; reactions are grouped by the subsystem or pathway that their identifiers have in BiGG, VMH, KEGG or MetaCyc, so a group may be only a fragment of its pathway.

1. GTP 7,8-8,9-dihydrolase (pyrophosphate-forming), EC 3.5.4.25
   3 H2O + GTP → PPi + Formate + H+ + 2,5-Diamino-6-(5'-phosphoribosylamino)-4-pyrimidineone  (cytosol)

2. 2,5-Diamino-6-hydroxy-4-(5-phosphoribosylamino)-pyrimidine, EC 3.5.4.26
   H2O + H+ + 2,5-Diamino-6-(5'-phosphoribosylamino)-4-pyrimidineone → NH3 + 5-Amino-6--5-phosphoribosylaminouracil  (cytosol)

3. 5-amino-6-(5-phosphoribitylamino)uracil:NADP+ 1'-oxidoreductase, EC 1.1.1.193
   NADPH + H+ + 5-Amino-6--5-phosphoribosylaminouracil → NADP + 5-Amino-6--5-phosphoribitylaminouracil  (cytosol)

4. pyrimidine phosphatase, EC 3.1.3.-
   H2O + 5-Amino-6--5-phosphoribitylaminouracil → Phosphate + H+ + 4--1-D-Ribitylamino-5-aminouracil  (cytosol)

5. 6,7-Dimethyl-8-(1-D-ribityl)lumazine:6,7-dimethyl-8-(1-D-ribityl), EC 2.5.1.9
   4--1-D-Ribitylamino-5-aminouracil + 3-4-dihydroxy-2-butanone4-phosphate ⇌ 2 H2O + Phosphate + H+ + 6-7-Dimethyl-8--1-D-ribityllumazine  (cytosol)

6. 6,7-Dimethyl-8-(1-D-ribityl)lumazine:6,7-dimethyl-8-(1-D-ribityl), EC 2.5.1.9
   2 6-7-Dimethyl-8--1-D-ribityllumazine → Riboflavin + 4--1-D-Ribitylamino-5-aminouracil  (cytosol)

7. ATP:riboflavin 5'-phosphotransferase, EC 2.7.1.26
   ATP + Riboflavin → ADP + FMN  (cytosol)

8. FAD nucleotidohydrolase, EC 3.6.1.9, 3.6.1.18
   AMP + FMN → H2O + FAD  (cytosol)

9. ATP:FMN adenylyltransferase, EC 2.7.7.2
   ATP + FMN → PPi + FAD  (cytosol)

10. Riboflavin-5-phosphate phosphohydrolase (acid optimum), EC 3.1.3.2
   H2O + FMN → Phosphate + H+ + Riboflavin  (cytosol)

11. 3,4-Dihydroxy-2-butanone 4-phosphate synthase, EC 4.1.99.12
   D-Ribulose5-phosphate → Formate + H+ + 3-4-dihydroxy-2-butanone4-phosphate  (cytosol)

Subsystem: Riboflavin metabolism